Pathway: Brassinosteroid biosynthesis - Prunus dulcis (almond)
KEGG pathway pdul00905
Organism: Prunus dulcis (almond) (Eukaryotes > Plants > Eudicots > Rose family)
The steps and any description are KEGG's general ones. This genome's genes are matched to them by orthology.
Only part of this genome's gene assignments is listed here.
Class: Metabolism > Metabolism of terpenoids and polyketides

Brassinosteroids are a group of plant steroid hormones that regulate growth and development. More than fifty naturally occurring brassinosteroids have been identified in a wide range of plant species. The most abundant and widely occurring brassinosteroids are C28 steroids, and among them brassinolide (BL) is the most biologically active. Plants have multiple pathways for biosynthesis of BL, which are derived from the steroid biosynthetic pathway. Two pathways from campestanol to castasterone (CS), C6 oxidation and the late-C6 oxidation pathways, operate in many plants. Another branching pathway, the early-C22 oxidation pathway, was demonstrated using a brassinosteroid-deficient mutant of Arabidopsis thaliana. Recently, a new shortcut pathway from campesterol to 6-deoxotyphasterol was demonstrated by a functional analysis of cytochrome P450 monooxygenases responsible for brassinosteroid biosynthesis. Thus, at least four pathways are involved in the biosynthesis of CS, and CS is further metabolized to BL by lactonization of the B ring.

## Castasterone biosynthesis, plants, campesterol => castasterone (module M00371, complete in this genome)
1. Campesterol => 22alpha-Hydroxy-campesterol. Campesterol + Oxygen + [Reduced NADPH---hemoprotein reductase] <=> 22alpha-Hydroxy-campesterol + [Oxidized NADPH---hemoprotein reductase] + H2O (R07445, EC 1.14.14.178). Catalysed by steroid 22S-hydroxylase: 117635807; steroid 22S-hydroxylase: 117621138, 117622631.
2. 22alpha-Hydroxy-campesterol => (22S)-22-Hydroxycampest-4-en-3-one. 22alpha-Hydroxy-campesterol + [Reduced NADPH---hemoprotein reductase] + Oxygen <=> (22S)-22-Hydroxycampest-4-en-3-one + [Oxidized NADPH---hemoprotein reductase] + 2 H2O (R07446, EC 1.14.19.79). Catalysed by 3beta,22alpha-dihydroxysteroid 3-dehydrogenase: 117617356.
3. (22S)-22-Hydroxycampest-4-en-3-one => 22alpha-Hydroxy-5alpha-campestan-3-one. (22S)-22-Hydroxycampest-4-en-3-one + NADPH + H+ <=> 22alpha-Hydroxy-5alpha-campestan-3-one + NADP+ (R07447, EC 1.3.1.22). Catalysed by steroid 5-alpha-reductase: 117631875.
4. 22alpha-Hydroxy-5alpha-campestan-3-one => 3-Dehydro-6-deoxoteasterone. 22alpha-Hydroxy-5alpha-campestan-3-one + [Reduced NADPH---hemoprotein reductase] + Oxygen <=> 3-Dehydro-6-deoxoteasterone + [Oxidized NADPH---hemoprotein reductase] + H2O (R07791, EC 1.14.14.147). Catalysed by 3-epi-6-deoxocathasterone 23-monooxygenase: 117636128; 3-epi-6-deoxocathasterone 23-monooxygenase: 117622280.
5. 3-Dehydro-6-deoxoteasterone <=> 6-Deoxotyphasterol. Reaction R07473.
6. 6-Deoxotyphasterol => 6-Deoxocastasterone. 6-Deoxotyphasterol + NADPH + H+ + Oxygen <=> 6-Deoxocastasterone + NADP+ + H2O (R07474, EC 1.14.-.-). Catalysed by typhasterol/6-deoxotyphasterol 2alpha-hydroxylase: 117623464.
7. 6-Deoxocastasterone => 6alpha-Hydroxycastasterone. 6-Deoxocastasterone + Oxygen + [Reduced NADPH---hemoprotein reductase] <=> 6alpha-Hydroxycastasterone + H2O + [Oxidized NADPH---hemoprotein reductase] (R07450, EC 1.14.14.179). Catalysed by brassinosteroid 6-oxygenase: 117623030.
8. 6alpha-Hydroxycastasterone => Castasterone. 6alpha-Hydroxycastasterone + Oxygen + [Reduced NADPH---hemoprotein reductase] <=> Castasterone + 2 H2O + [Oxidized NADPH---hemoprotein reductase] (R07451, EC 1.14.14.179). Catalysed by brassinosteroid 6-oxygenase: 117623030.

## Further reactions
  Campest-4-en-3-one => 5alpha-Campestan-3-one. Campest-4-en-3-one + NADPH + H+ <=> 5alpha-Campestan-3-one + NADP+ (R07429, EC 1.3.1.22). Catalysed by steroid 5-alpha-reductase: 117631875.
  5alpha-Campestan-3-one => 22alpha-Hydroxy-5alpha-campestan-3-one. 5alpha-Campestan-3-one + Oxygen + [Reduced NADPH---hemoprotein reductase] <=> 22alpha-Hydroxy-5alpha-campestan-3-one + [Oxidized NADPH---hemoprotein reductase] + H2O (R07453, EC 1.14.14.178). Catalysed by steroid 22S-hydroxylase: 117635807; steroid 22S-hydroxylase: 117621138, 117622631.
  6-Deoxocathasterone => 6-Deoxoteasterone. 6-Deoxocathasterone + Oxygen <=> 6-Deoxoteasterone + H2O (R07448, EC 1.14.-.-). Catalysed by 3-epi-6-deoxocathasterone 23-monooxygenase: 117636128; 3-epi-6-deoxocathasterone 23-monooxygenase: 117622280.
  3-Dehydro-6-deoxoteasterone => 3-Dehydroteasterone. 3-Dehydro-6-deoxoteasterone + 2 Oxygen + 2 [Reduced NADPH---hemoprotein reductase] <=> 3-Dehydroteasterone + 3 H2O + 2 [Oxidized NADPH---hemoprotein reductase] (R07457, EC 1.14.14.179). Catalysed by brassinosteroid 6-oxygenase: 117623030.
  Typhasterol => Castasterone. Typhasterol + NADPH + H+ + Oxygen <=> Castasterone + NADP+ + H2O (R07470, EC 1.14.-.-). Catalysed by typhasterol/6-deoxotyphasterol 2alpha-hydroxylase: 117623464.
  Brassinolide <=> 26-Hydroxybrassinolide (R09762, EC 1.14.-.-). Catalysed by PHYB activation tagged suppressor 1: 117634801.
  Castasterone <=> 26-Hydroxycastasterone (R09761, EC 1.14.-.-). Catalysed by PHYB activation tagged suppressor 1: 117634801.
  6-Deoxoteasterone => Teasterone. 6-Deoxoteasterone + 2 Oxygen + 2 [Reduced NADPH---hemoprotein reductase] <=> Teasterone + 3 H2O + 2 [Oxidized NADPH---hemoprotein reductase] (R07455, EC 1.14.14.179). Catalysed by brassinosteroid 6-oxygenase: 117623030.
  6-Deoxoteasterone <=> 3-Dehydro-6-deoxoteasterone. 6-Deoxoteasterone + [Reduced NADPH---hemoprotein reductase] + Oxygen <=> 3-Dehydro-6-deoxoteasterone + [Oxidized NADPH---hemoprotein reductase] + 2 H2O (R12965, EC 1.14.19.79). Catalysed by 3beta,22alpha-dihydroxysteroid 3-dehydrogenase: 117617356.
  3-epi-6-Deoxocathasterone => 6-Deoxotyphasterol. 3-epi-6-Deoxocathasterone + [Reduced NADPH---hemoprotein reductase] + Oxygen <=> 6-Deoxotyphasterol + [Oxidized NADPH---hemoprotein reductase] + H2O (R07792, EC 1.14.14.147). Catalysed by 3-epi-6-deoxocathasterone 23-monooxygenase: 117636128; 3-epi-6-deoxocathasterone 23-monooxygenase: 117622280.
  6-Deoxotyphasterol => Typhasterol. 6-Deoxotyphasterol + 2 Oxygen + 2 [Reduced NADPH---hemoprotein reductase] <=> Typhasterol + 3 H2O + 2 [Oxidized NADPH---hemoprotein reductase] (R07458, EC 1.14.14.179). Catalysed by brassinosteroid 6-oxygenase: 117623030.
  Campestanol => 6-Deoxocathasterone. Campestanol + Oxygen + [Reduced NADPH---hemoprotein reductase] <=> 6-Deoxocathasterone + [Oxidized NADPH---hemoprotein reductase] + H2O (R07454, EC 1.14.14.178). Catalysed by steroid 22S-hydroxylase: 117635807; steroid 22S-hydroxylase: 117621138, 117622631.
  6-Oxocampestanol => Cathasterone. 6-Oxocampestanol + Oxygen + NADPH <=> Cathasterone + NADP+ + H2O (R07430, EC 1.14.13.-). Catalysed by steroid 22S-hydroxylase: 117635807.
  Cathasterone => Teasterone. Cathasterone + Oxygen + Reduced acceptor <=> Teasterone + H2O + Acceptor (R07431, EC 1.14.-.-). Catalysed by 3-epi-6-deoxocathasterone 23-monooxygenase: 117636128; 3-epi-6-deoxocathasterone 23-monooxygenase: 117622280.
  Campest-4-en-3-one => (22S)-22-Hydroxycampest-4-en-3-one. Campest-4-en-3-one + Oxygen + [Reduced NADPH---hemoprotein reductase] <=> (22S)-22-Hydroxycampest-4-en-3-one + [Oxidized NADPH---hemoprotein reductase] + H2O (R07452, EC 1.14.14.178). Catalysed by steroid 22S-hydroxylase: 117635807; steroid 22S-hydroxylase: 117621138, 117622631.
  (22S)-22-Hydroxycampest-4-en-3-one => (22R,23R)-22,23-Dihydroxy-campest-4-en-3-one. (22S)-22-Hydroxycampest-4-en-3-one + [Reduced NADPH---hemoprotein reductase] + Oxygen <=> (22R,23R)-22,23-Dihydroxy-campest-4-en-3-one + [Oxidized NADPH---hemoprotein reductase] + H2O (R07787, EC 1.14.14.147). Catalysed by 3-epi-6-deoxocathasterone 23-monooxygenase: 117636128; 3-epi-6-deoxocathasterone 23-monooxygenase: 117622280.
  22alpha-Hydroxy-campesterol => (22R,23R)-22,23-Dihydroxycampesterol. 22alpha-Hydroxy-campesterol + [Reduced NADPH---hemoprotein reductase] + Oxygen <=> (22R,23R)-22,23-Dihydroxycampesterol + [Oxidized NADPH---hemoprotein reductase] + H2O (R07786, EC 1.14.14.147). Catalysed by 3-epi-6-deoxocathasterone 23-monooxygenase: 117636128; 3-epi-6-deoxocathasterone 23-monooxygenase: 117622280.

## Modules complete in this genome
  Castasterone biosynthesis, plants, campesterol => castasterone (M00371)
